Nitrogen metabolism - Pasteurella dagmatis
KEGG pathway pdag00910
Organism: Pasteurella dagmatis (Prokaryotes > Bacteria > other Gammaproteobacteria > Pasteurella)
The steps and any description are KEGG's general ones. This genome's genes are matched to them by orthology.
Class: Metabolism > Energy metabolism

[Dissimilatory nitrate reduction, nitrate => ammonia (module M00530, partly present)]
1) Nitrate => Nitrite. Nitrite + Acceptor + H2O <=> Nitrate + Reduced acceptor (R00798, EC 1.7.99.-). Catalysed by nitrate reductase (cytochrome): napA (4362423_01706); nitrate reductase (cytochrome), electron transfer subunit: napB (4362423_01709). Alternatively: 2 Ferrocytochrome + Nitrate <=> 2 Ferricytochrome + Nitrite + H2O (R03071, EC 1.9.6.1). Catalysed by nitrate reductase (cytochrome): napA.
2) Nitrite => Ammonia. Ammonia + 2 H2O + 6 Ferricytochrome c <=> Nitrite + 6 Ferrocytochrome c + 6 H+ (R05712, EC 1.7.2.2). Catalysed by nitrite reductase (cytochrome c-552): nrfA (4362423_01343).

[Further reactions]
* Carbamoyl phosphate => Carbamate. ATP + Carbamate <=> ADP + Carbamoyl phosphate (R01395, EC 2.7.2.2). Catalysed by carbamate kinase: arcC1 (4362423_00475).
* Ammonia => L-Glutamine. ATP + L-Glutamate + Ammonia <=> ADP + Orthophosphate + L-Glutamine (R00253, EC 6.3.1.2). Catalysed by glutamine synthetase: glnA (4362423_02131).
* L-Glutamate <=> Ammonia. L-Glutamate + NADP+ + H2O <=> 2-Oxoglutarate + Ammonia + NADPH + H+ (R00248, EC 1.4.1.4). Catalysed by glutamate dehydrogenase (NADP+): gdhA (4362423_01327).
* CO2 => HCO3-. HCO3- + H+ <=> CO2 + H2O (R10092, EC 4.2.1.1). Catalysed by carbonic anhydrase: can (4362423_00812); carbonic anhydrase: cah (4362423_00063).
